Ppp2r2c
Organism: Mus musculus (translated from human by orthology)
Evidence: text mining, prediction, high-throughput screens or automatic expansion of pathway diagrams; not curated as such by hand
Identifier: Q8BG02
Protein name: Serine/threonine-protein phosphatase 2A 55 kDa regulatory subunit B gamma isoform

Text-mined or predicted regulation:
Transcription factors without a cited paper, each regulates transcription of Ppp2r2c: Arnt, Ascl1, Hif1a, Kdm5b, Klf6, Nfyb, Nr2f1, Pax8, Stat1, Usf1, Usf2, Zfp273, Zfp457, Zfp58, Zfp595, Zfp708, Zfp738, Zfp85, Znf143, Znf24, Znf263, Znf728 [ReMap, DoRothEA confidence D]; Cebpa, Egr1, Ets1, Fos, Foxa1, Gata3, Hnf4a [PAZAR, DoRothEA confidence D]; Ctcf, Tfap2c [PAZAR, ReMap, DoRothEA confidence B]; Esr1 [HOCOMOCO, PAZAR, ReMap, DoRothEA confidence B]; Hsf1, Max [HOCOMOCO, JASPAR, ReMap, DoRothEA confidence C]; Klf4, Tp63 [HOCOMOCO, ReMap, DoRothEA confidence C]; Mnt [JASPAR, ReMap, DoRothEA confidence C]